Guanine degradation in Vibrio proteolyticus NBRC 13287

Class: Purine metabolism. Proteins placed by automatic annotation (unreviewed entries).

Sub-pathway: xanthine from guanine
Step 1 of 1: guanine deaminase (EC 3.5.4.3). Genes: guaD (VPR01S_06_01740, U2ZHJ5)
  guanine + H2O + H(+) = xanthine + NH4(+) [RHEA:14665]
